Organism: Streptococcus suis BM407. Proteins placed by automatic annotation (unreviewed entries).

Other members. Genes: mvaK1 (SSUBM407_0260, A0A0H3MTJ4), mvaK2 (SSUBM407_0262, A0A0H3MXL0)

Pathway: isopentenyl diphosphate biosynthesis via mevalonate pathway (isoprenoid biosynthesis) in Streptococcus suis BM407.
